Valine, leucine and isoleucine degradation - Argentina anserina (silverweed cinquefoil)
KEGG pathway aans00280
Organism: Argentina anserina (silverweed cinquefoil) (Eukaryotes > Plants > Eudicots > Rose family)
Genes are placed on KEGG's reference pathway by orthology. The organism may not use every step.
Only part of this genome's gene assignments is listed here.
Class: Metabolism > Amino acid metabolism

[Leucine degradation, leucine => acetoacetate + acetyl-CoA (module M00036, complete in this genome)]
(1) L-Leucine <=> 4-Methyl-2-oxopentanoate. Reaction R01090.
(2) 4-Methyl-2-oxopentanoate + Enzyme N6-(lipoyl)lysine => [Dihydrolipoyllysine-residue (2-methylpropanoyl)transferase] S-(3-methylbutanoyl)dihydrolipoyllysine. 4-Methyl-2-oxopentanoate + Thiamin diphosphate <=> 3-Methyl-1-hydroxybutyl-ThPP + CO2 (R07601, EC 1.2.4.4). Catalysed by 2-oxoisovalerate dehydrogenase E1 component subunit alpha: 126782670; 2-oxoisovalerate dehydrogenase E1 component subunit beta: 126789307. Then: 3-Methyl-1-hydroxybutyl-ThPP + Enzyme N6-(lipoyl)lysine <=> [Dihydrolipoyllysine-residue (2-methylpropanoyl)transferase] S-(3-methylbutanoyl)dihydrolipoyllysine + Thiamin diphosphate (R07602, EC 1.2.4.4). Catalysed by 2-oxoisovalerate dehydrogenase E1 component subunit alpha: 126782670; 2-oxoisovalerate dehydrogenase E1 component subunit beta: 126789307.
(3) [Dihydrolipoyllysine-residue (2-methylpropanoyl)transferase] S-(3-methylbutanoyl)dihydrolipoyllysine => 3-Methylbutanoyl-CoA + Enzyme N6-(dihydrolipoyl)lysine. 3-Methylbutanoyl-CoA + Enzyme N6-(dihydrolipoyl)lysine <=> CoA + [Dihydrolipoyllysine-residue (2-methylpropanoyl)transferase] S-(3-methylbutanoyl)dihydrolipoyllysine (R04097, EC 2.3.1.168). Catalysed by 2-oxoisovalerate dehydrogenase E2 component (dihydrolipoyl transacylase): 126792003.
(4) Enzyme N6-(dihydrolipoyl)lysine => Enzyme N6-(lipoyl)lysine. Reaction R07618.
(5) From the product of step 3: 3-Methylbutanoyl-CoA => 3-Methylcrotonyl-CoA. 3-Methylbutanoyl-CoA + FAD <=> 3-Methylcrotonyl-CoA + FADH2 (R04095, EC 1.3.8.7). Catalysed by acyl-CoA dehydrogenase: 126792950.
(6) 3-Methylcrotonyl-CoA => 3-Methylglutaconyl-CoA. ATP + 3-Methylcrotonyl-CoA + HCO3- <=> ADP + Orthophosphate + 3-Methylglutaconyl-CoA (R04138, EC 6.4.1.4). Catalysed by 3-methylcrotonyl-CoA carboxylase alpha subunit: 126782154; 3-methylcrotonyl-CoA carboxylase beta subunit: 126785349.
(7) 3-Methylglutaconyl-CoA <=> (S)-3-Hydroxy-3-methylglutaryl-CoA. (S)-3-Hydroxy-3-methylglutaryl-CoA <=> 3-Methylglutaconyl-CoA + H2O (R02085, EC 4.2.1.18). Catalysed by methylglutaconyl-CoA hydratase: 126793674.
(8) (S)-3-Hydroxy-3-methylglutaryl-CoA => Acetoacetate. (S)-3-Hydroxy-3-methylglutaryl-CoA <=> Acetyl-CoA + Acetoacetate (R01360, EC 4.1.3.4). Catalysed by hydroxymethylglutaryl-CoA lyase: 126804969.

[Further reactions]
- 3-Methyl-2-oxobutanoic acid + Thiamin diphosphate => 2-Methyl-1-hydroxypropyl-ThPP. 3-Methyl-2-oxobutanoic acid + Thiamin diphosphate <=> 2-Methyl-1-hydroxypropyl-ThPP + CO2 (R07599, EC 1.2.4.4). Catalysed by 2-oxoisovalerate dehydrogenase E1 component subunit alpha: 126782670; 2-oxoisovalerate dehydrogenase E1 component subunit beta: 126789307.
- 2-Methyl-1-hydroxypropyl-ThPP + Enzyme N6-(lipoyl)lysine <=> [Dihydrolipoyllysine-residue (2-methylpropanoyl)transferase] S-(2-methylpropanoyl)dihydrolipoyllysine + Thiamin diphosphate (R07600, EC 1.2.4.4). Catalysed by 2-oxoisovalerate dehydrogenase E1 component subunit alpha: 126782670; 2-oxoisovalerate dehydrogenase E1 component subunit beta: 126789307.
- (S)-3-Methyl-2-oxopentanoic acid + Thiamin diphosphate => 2-Methyl-1-hydroxybutyl-ThPP. (S)-3-Methyl-2-oxopentanoic acid + Thiamin diphosphate <=> 2-Methyl-1-hydroxybutyl-ThPP + CO2 (R07603, EC 1.2.4.4). Catalysed by 2-oxoisovalerate dehydrogenase E1 component subunit alpha: 126782670; 2-oxoisovalerate dehydrogenase E1 component subunit beta: 126789307.
- Enzyme N6-(lipoyl)lysine + 2-Methyl-1-hydroxybutyl-ThPP => [Dihydrolipoyllysine-residue (2-methylpropanoyl)transferase] S-(2-methylbutanoyl)dihydrolipoyllysine + Thiamin diphosphate. 2-Methyl-1-hydroxybutyl-ThPP + Enzyme N6-(lipoyl)lysine <=> [Dihydrolipoyllysine-residue (2-methylpropanoyl)transferase] S-(2-methylbutanoyl)dihydrolipoyllysine + Thiamin diphosphate (R07604, EC 1.2.4.4). Catalysed by 2-oxoisovalerate dehydrogenase E1 component subunit alpha: 126782670; 2-oxoisovalerate dehydrogenase E1 component subunit beta: 126789307.
- [Dihydrolipoyllysine-residue (2-methylpropanoyl)transferase] S-(2-methylbutanoyl)dihydrolipoyllysine => (S)-2-Methylbutanoyl-CoA + Enzyme N6-(dihydrolipoyl)lysine. (S)-2-Methylbutanoyl-CoA + Enzyme N6-(dihydrolipoyl)lysine <=> CoA + [Dihydrolipoyllysine-residue (2-methylpropanoyl)transferase] S-(2-methylbutanoyl)dihydrolipoyllysine (R03174, EC 2.3.1.168). Catalysed by 2-oxoisovalerate dehydrogenase E2 component (dihydrolipoyl transacylase): 126792003.
- (S)-2-Methylbutanoyl-CoA => 2-Methylbut-2-enoyl-CoA. (S)-2-Methylbutanoyl-CoA + Acceptor <=> 2-Methylbut-2-enoyl-CoA + Reduced acceptor (R03172, EC 1.3.8.7). Catalysed by acyl-CoA dehydrogenase: 126792950.
- 2-Methylbut-2-enoyl-CoA => (2S,3S)-3-Hydroxy-2-methylbutanoyl-CoA. (2S,3S)-3-Hydroxy-2-methylbutanoyl-CoA <=> 2-Methylbut-2-enoyl-CoA + H2O (R04204, EC 4.2.1.17). Catalysed by enoyl-CoA hydratase: 126790392.
- Acetyl-CoA + Acetoacetyl-CoA => (S)-3-Hydroxy-3-methylglutaryl-CoA. (S)-3-Hydroxy-3-methylglutaryl-CoA + CoA <=> Acetyl-CoA + H2O + Acetoacetyl-CoA (R01978, EC 2.3.3.10). Catalysed by hydroxymethylglutaryl-CoA synthase: 126793098.
- [Dihydrolipoyllysine-residue (2-methylpropanoyl)transferase] S-(2-methylpropanoyl)dihydrolipoyllysine => 2-Methylpropanoyl-CoA + Enzyme N6-(dihydrolipoyl)lysine. 2-Methylpropanoyl-CoA + Enzyme N6-(dihydrolipoyl)lysine <=> CoA + [Dihydrolipoyllysine-residue (2-methylpropanoyl)transferase] S-(2-methylpropanoyl)dihydrolipoyllysine (R02662, EC 2.3.1.168). Catalysed by 2-oxoisovalerate dehydrogenase E2 component (dihydrolipoyl transacylase): 126792003.
- 2-Methylpropanoyl-CoA => 2-Methylprop-2-enoyl-CoA. 2-Methylpropanoyl-CoA + Acceptor <=> 2-Methylprop-2-enoyl-CoA + Reduced acceptor (R02661, EC 1.3.8.7). Catalysed by acyl-CoA dehydrogenase: 126792950.
- 2-Methylprop-2-enoyl-CoA => (S)-3-Hydroxyisobutyryl-CoA. 2-Methylprop-2-enoyl-CoA + H2O <=> (S)-3-Hydroxyisobutyryl-CoA (R04224, EC 4.2.1.17). Catalysed by enoyl-CoA hydratase: 126790392.
- (S)-3-Hydroxyisobutyryl-CoA => (S)-3-Hydroxyisobutyrate. (S)-3-Hydroxyisobutyryl-CoA + H2O <=> CoA + (S)-3-Hydroxyisobutyrate (R05064, EC 3.1.2.4). Catalysed by 3-hydroxyisobutyryl-CoA hydrolase: 126784028, 126798250, 126802052, 126802339.
- (S)-3-Hydroxyisobutyrate <=> (S)-Methylmalonate semialdehyde. (S)-3-Hydroxyisobutyrate + NAD+ <=> (S)-Methylmalonate semialdehyde + NADH + H+ (R05066, EC 1.1.1.31). Catalysed by 3-hydroxyisobutyrate/3-hydroxypropionate dehydrogenase: 126788124.
- (S)-Methylmalonate semialdehyde => Methylmalonate. (S)-Methylmalonate semialdehyde + NAD+ + H2O <=> Methylmalonate + NADH + H+ (R03869, EC 1.2.1.3). Catalysed by aldehyde dehydrogenase (NAD+): 126783566, 126790303, 126794357, 126798733, 126800451, 126804985; aldehyde dehydrogenase family 7 member A1: 126804059.
- Methylmalonate => (R)-Methylmalonyl-CoA. Methylmalonate + CoA + ATP <=> (R)-Methylmalonyl-CoA + AMP + Diphosphate (R03383, EC 6.2.1.-). Catalysed by malonyl-CoA/methylmalonyl-CoA synthetase: 126798475.
- 3-Methylcrotonyl-CoA <=> 3-Hydroxyisovaleryl-CoA. 3-Hydroxyisovaleryl-CoA <=> 3-Methylcrotonyl-CoA + H2O (R04137, EC 4.2.1.17). Catalysed by enoyl-CoA hydratase: 126790392.
- (R)-3-Amino-2-methylpropanoate <=> 2-Methyl-3-oxopropanoate. (R)-3-Amino-2-methylpropanoate + Pyruvate <=> 2-Methyl-3-oxopropanoate + L-Alanine (R02050, EC 2.6.1.40). Catalysed by alanine-glyoxylate transaminase / (R)-3-amino-2-methylpropionate-pyruvate transaminase: 126783038, 126801237.
- 2-Methyl-3-oxopropanoate => Propanoyl-CoA. 2-Methyl-3-oxopropanoate + CoA + NAD+ <=> Propanoyl-CoA + CO2 + NADH + H+ (R00922, EC 1.2.1.27). Catalysed by malonate-semialdehyde dehydrogenase (acetylating) / methylmalonate-semialdehyde dehydrogenase: 126783523.

[Modules complete in this genome]
- Leucine degradation, leucine => acetoacetate + acetyl-CoA (M00036)
